# Folate transport and metabolism - Kocuria marina subsp. indica
KEGG pathway kii04981
Organism: Kocuria marina subsp. indica (Prokaryotes > Bacteria > Actinomycetota > Kocuria)
Genes are placed on KEGG's reference pathway by orthology. The organism may not use every step.
Only part of this genome's gene assignments is listed here.
Class: Organismal Systems > Digestive system

Genes:
KocCE7_02915: dihydrofolate reductase [K00287; EC 1.5.1.3]
KocCE7_02920: thymidylate synthase [K00560; EC 2.1.1.45]
KocCE7_09645: serine hydroxymethyltransferase [K00600; EC 2.1.2.1]
KocCE7_03515: 5-formyltetrahydrofolate cyclo-ligase [K01934; EC 6.3.3.2]
